Chloroalkane and chloroalkene degradation - Thiorhodovibrio frisius
KEGG pathway tfri00625
Organism: Thiorhodovibrio frisius (Prokaryotes > Bacteria > other Gammaproteobacteria > Thiorhodovibrio)
Projected from a reference pathway through KEGG orthologs, so not all of it need apply to this organism.
Only part of this genome's gene assignments is listed here.
Class: Metabolism > Xenobiotics biodegradation and metabolism

Reactions:
  Acetylene => Ethylene. Acetylene + Reduced ferredoxin + 2 H+ + ATP + H2O <=> Ethylene + Oxidized ferredoxin + ADP + Orthophosphate (R05496, EC 1.18.6.1). Catalysed by nitrogenase molybdenum-iron protein alpha chain: nifD_1 (Thiofri_01039); nitrogenase iron protein NifH: nifH1_2 (Thiofri_01038); nitrogenase molybdenum-iron protein beta chain: nifK (Thiofri_01040).
